Organism: Tsukamurella conjunctivitidis. Proteins placed by automatic annotation (unreviewed entries).

Member: glutathione gamma-glutamate hydrolase (EC 3.4.19.13); gamma-glutamyltransferase (EC 2.3.2.2). Genes: ggt (FK530_07255, A0A5C5S3Y8)
  an S-substituted glutathione + H2O = an S-substituted L-cysteinylglycine + L-glutamate [RHEA:59468]
  an N-terminal (5-L-glutamyl)-[peptide] + an alpha-amino acid = 5-L-glutamyl amino acid + an N-terminal L-alpha-aminoacyl-[peptide] [RHEA:23904]
  glutathione + H2O = L-cysteinylglycine + L-glutamate [RHEA:28807]

Pathway: glutathione metabolism (sulfur metabolism) in Tsukamurella conjunctivitidis.
